MapMan bin: Amino acid metabolism > biosynthesis > aspartate family > aspartate-derived amino acids > methionine > transsulfuration pathway
Species: Lonicera japonica
Database: MapMan bin assignment (PLAZA 5.0)
Identifier: 4.1.2.2.6.1
Parent bin: Amino acid metabolism > biosynthesis > aspartate family > aspartate-derived amino acids > methionine
Child terms with annotated genes: Amino acid metabolism > biosynthesis > aspartate family > aspartate-derived amino acids > methionine > transsulfuration pathway > cystathionine gamma-synthase (1); Amino acid metabolism > biosynthesis > aspartate family > aspartate-derived amino acids > methionine > transsulfuration pathway > cystathionine beta-lyase (1)

Amino acid metabolism > biosynthesis > aspartate family > aspartate-derived amino acids > methionine > transsulfuration pathway > cystathionine gamma-synthase (1):
Lj3C1034G14

Amino acid metabolism > biosynthesis > aspartate family > aspartate-derived amino acids > methionine > transsulfuration pathway > cystathionine beta-lyase (1):
Lj1A1103T61
